Carbohydrate-active enzymes of one genome, by CAZy family (locus or protein name [GenBank protein]).
Glycoside Hydrolases (GH) in 5 proteins; GlycosylTransferases (GT) in 8 proteins; Polysaccharide Lyases (PL) in 3 proteins; Auxiliary Activitys (AA) in 1 proteins; Carbohydrate-Binding Modules (CBM) in 1 proteins

GH16
  PBCVIL52s1_140R (Il-5-2s1_140R) [AGE54115.1]
GH18
  PBCVIL52s1_373R (Il-5-2s1_373R) [AGE54203.1]
GH46
  PBCVIL52s1_415L (Il-5-2s1_415L) [AGE54220.1]
GH51
  PBCVIL52s1_128R (Il-5-2s1_128R) [AGE54111.1]
GT2
  PBCVIL52s1_498R (Il-5-2s1_498R) [AGE54254.1]
  PBCVIL52s1_109L (Il-5-2s1_109L) [AGE54106.1]
  PBCVIL52s1_313R (Il-5-2s1_313R) [AGE54184.1]
  PBCVIL52s1_134L (Il-5-2s1_134L) [AGE54113.1]
GT4
  PBCVIL52s1_773L (Il-5-2s1_773L) [AGE54373.1]
GT17
  PBCVIL52s1_649R (Il-5-2s1_649R) [AGE54320.1]
GT114
  PBCVIL52s1_175R (Il-5-2s1_175R) [AGE54126.1]
GTnc
  PBCVIL52s1_179L (Il-5-2s1_179L) [AGE54128.1]
PL14
  PBCVIL52s1_310L (Il-5-2s1_310L) [AGE54182.1]
  PBCVIL52s1_493R (Il-5-2s1_493R) [AGE54252.1]
  PBCVIL52s1_796L (Il-5-2s1_796L) [AGE54383.1]
AA15
  PBCVIL52s1_506L (fragment) [AGE54256.1]
CBM2+GH18+GH18
  PBCVIL52s1_262R (Il-5-2s1_262R) [AGE54161.1]

The entry described above is Paramecium bursaria Chlorella virus IL-5-2s1.